Beta oxidation of palmitoyl-CoA to myristoyl-CoA

Organism: Sus scrofa
Source: Reactome R-SSC-77305; GO: fatty acid beta-oxidation (GO:0006635)

Inferred computationally, by protein orthology, from the curated human pathway; names of forms and residue numbers follow that pathway's proteins.

Part of: mitochondrial fatty acid beta-oxidation of saturated fatty acids

Steps in order:

(1) palmitoyl-CoA+FAD => trans-Hexadec-2-enoyl-CoA+FADH2
Reaction: PalmCoA + H+ + FAD => (E)-hexadec-2-enoyl-CoA + FADH2
Location: mitochondrial matrix
Enzyme or catalyst: ACADVL dimer, acyl-CoA dehydrogenase activity (EC 1.3.99.3)
Where:
  PalmCoA = palmitoyl-CoA(4-)
  ACADVL dimer = complex of 4 ACADVL
PMID: 1540149, 13295225
Leads to: step 2
Leads on, in another pathway, to: Reducing equivalents from beta-oxidation of fatty acids transfer to ETF (in Respiratory electron transport)

(2) (2E)-hexadecenoyl-CoA + H2O => (3S)-hydroxyhexadecanoyl-CoA
Reaction: (E)-hexadec-2-enoyl-CoA + H2O => (S)-3-hydroxypalmitoyl-CoA
Location: mitochondrial matrix
Enzyme or catalyst: Trifunctional Protein, enoyl-CoA hydratase activity (EC 4.2.1.17)
Where:
  Trifunctional Protein = complex of 2 HADHB, 2 HADHA
PMID: 1550553
Leads to: step 3

(3) (S)-3-Hydroxyhexadecanoyl-CoA+NAD => 3-Oxopalmitoyl-CoA+NADH+H
Reaction: NAD + (S)-3-hydroxypalmitoyl-CoA => NADH + H+ + 3-Oxopalmitoyl-CoA
Location: mitochondrial matrix
Enzyme or catalyst: Trifunctional Protein, (3S)-3-hydroxyacyl-CoA dehydrogenase (NAD+) activity (EC 1.1.1.35)
PMID: 1550553
Leads to: step 4
Leads on, in another pathway, to: NADH enters the respiratory chain at Complex I (in Respiratory electron transport)

(4) 3-Oxopalmitoyl-CoA+CoA-SH => myristoyl-CoA+acetyl-CoA
Reaction: CoA + 3-Oxopalmitoyl-CoA => MYS-CoA + Ac-CoA
Location: mitochondrial matrix
Enzyme or catalyst: Trifunctional Protein, acetyl-CoA C-acyltransferase activity (EC 2.3.1.16)
Where:
  CoA = coenzyme A(4-)
  MYS-CoA = myristoyl-CoA(4-)
  Ac-CoA = acetyl-CoA(4-)
PMID: 1550553
Leads on, in another pathway, to: myristoyl-CoA+FAD => trans-tetradec-2-enoyl-CoA+FADH2 (in Beta oxidation of myristoyl-CoA to lauroyl-CoA)

Genes (3): ACADVL, HADHA, HADHB